Pathway: Arginine and proline metabolism - Ignavigranum ruoffiae
KEGG pathway iru00330
Organism: Ignavigranum ruoffiae (Prokaryotes > Bacteria > Bacilli > Ignavigranum)
Projected from a reference pathway through KEGG orthologs, so not all of it need apply to this organism.
Only part of this genome's gene assignments is listed here.
Class: Metabolism > Amino acid metabolism

## Proline biosynthesis, glutamate => proline (module M00015, partly present)
Step 1: L-Glutamate => L-Glutamyl 5-phosphate. ATP + L-Glutamate <=> ADP + L-Glutamyl 5-phosphate (R00239, EC 2.7.2.11). Catalysed by glutamate 5-kinase: M0R79_00945.
Step 2: L-Glutamyl 5-phosphate => L-Glutamate 5-semialdehyde. Reaction R03313.
Step 3: L-Glutamate 5-semialdehyde <=> (S)-1-Pyrroline-5-carboxylate. L-Glutamate 5-semialdehyde <=> (S)-1-Pyrroline-5-carboxylate + H2O (R03314). Non-enzymatic.
Step 4: (S)-1-Pyrroline-5-carboxylate <=> L-Proline. L-Proline + NADP+ <=> (S)-1-Pyrroline-5-carboxylate + NADPH + H+ (R01251, EC 1.5.1.2). Catalysed by pyrroline-5-carboxylate reductase: proC (M0R79_07515).

## Further reactions
- (S)-1-Pyrroline-5-carboxylate <=> L-Proline. L-Proline + NAD+ <=> (S)-1-Pyrroline-5-carboxylate + NADH + H+ (R01248, EC 1.5.1.2). Catalysed by pyrroline-5-carboxylate reductase: proC.
- 4-Guanidinobutanamide => 4-Guanidinobutanoate. 4-Guanidinobutanamide + H2O <=> 4-Guanidinobutanoate + Ammonia (R03180, EC 3.5.1.4). Catalysed by amidase: M0R79_01190.
- L-1-Pyrroline-3-hydroxy-5-carboxylate => Hydroxyproline. Hydroxyproline + NAD+ <=> L-1-Pyrroline-3-hydroxy-5-carboxylate + NADH + H+ (R03291, EC 1.5.1.2). Catalysed by pyrroline-5-carboxylate reductase: proC.
- L-1-Pyrroline-3-hydroxy-5-carboxylate => Hydroxyproline. Hydroxyproline + NADP+ <=> L-1-Pyrroline-3-hydroxy-5-carboxylate + NADPH + H+ (R03293, EC 1.5.1.2). Catalysed by pyrroline-5-carboxylate reductase: proC.
